MapMan bin: Protein homeostasis > protein quality control > Hsp60 chaperone system > chaperone (Hsp60)
Species: Physcomitrium patens
Database: MapMan bin assignment (MapMan store resource 542)
Identifier: 19.1.7.1
Parent bin: Protein homeostasis > protein quality control > Hsp60 chaperone system

Genes assigned to this bin (10):
- pp3c13_7040v3.1
- pp3c16_4660v3.1
- pp3c19_19090v3.1
- pp3c20_18540v3.1
- pp3c24_12180v3.1
- pp3c26_2180v3.1
- pp3c27_5110v3.1
- pp3c4_22500v3.1
- pp3c6_20400v3.1
- pp3c8_16290v3.1
